Organism: Musa balbisiana
Source: MbalbisianaCyc enzyme list, placed on PMN pathways by enzyme name (computationally predicted pathway/genome database)

Reaction steps:
1. a 2,3,4-saturated fatty acyl CoA + H2O => a 2,3,4-saturated fatty acid + coenzyme A + H+ (EC 3.1.2.20; location: periplasm (sensu Gram-negative Bacteria), cytosol)
   enzyme: acyl-CoA thioesterase, encoded by ITC1587_BCHR10_G29259, ITC1587_BCHR10_G29260, ITC1587_BCHR10_G29814, ITC1587_BCHR5_G14703, ITC1587_BCHRUN_RANDOM_G35329, ITC1587_BCHRUN_RANDOM_G35338, ITC1587_BCHR8_G22463, ITC1587_BCHR9_G25096

Genes (8): ITC1587_BCHR10_G29259, ITC1587_BCHR10_G29260, ITC1587_BCHR10_G29814, ITC1587_BCHR5_G14703, ITC1587_BCHRUN_RANDOM_G35329, ITC1587_BCHRUN_RANDOM_G35338, ITC1587_BCHR8_G22463, ITC1587_BCHR9_G25096

Pathway name: acyl-CoA hydrolysis

Identifier: PWY-5148
Synonyms: acyl-CoA thioesterase pathway
Pathway class: Fatty Acid and Lipid Biosynthesis
Evidence in the reference record: experimental

Summary (from the reference record of this pathway):
Acyl-CoA thioesterase hydrolyzes fatty acyl-CoAs to free fatty acids. In eukaryotes, the enzyme activity has been detected in the cytosol, ER, mitochondrion and peroxisome. In prokaryotes, the enzymes activity is localized in the periplasm and cytosol. The physiological roles of acyl-CoA thioesterase remain unclear. Works in animal and yeast shed some preliminary clue about the involvement of the enzyme in fatty acid oxidation. ACH2 is the first cloned plant acyl-CoA thioesterase[PMID 14660652]. The gene is highly expressed in mature tissues rather than in germinating seedlings where fatty acid beta-oxidation predominantly occurs. It indicates the role of ACH2 is not linked to fatty acid oxidation.
